366616.6 (emmamglass/ProbioticsAndWomensHealth): Glycerolipid metabolism
Organism: Haematobacter missouriensis
9 reactions and 12 genes.
The model file names no subsystems; reactions are grouped by the subsystem or pathway that their identifiers have in BiGG, VMH, KEGG or MetaCyc, so a group may be only a fragment of its pathway.
Gene identifiers with a prefix, such as sld:T261_0279, appear to be sequence matches in KEGG and can belong to other species.

reaction | equation | compartment | EC | gene rule | PMID
D-Glyceraldehyde:Nad+ Oxidoreductase | D-Glyceraldehyde + H2O + NAD => Glycerate + NADH + 2 H+ | cytosol | 1.2.1.3 | sld:T261_0279 or hml:HmaOT1_09300 or hml:HmaOT1_07435 or bxe:Bxe_A0172 | -
Triacylglycerol acylhydrolase | Triglyceride + H2O <=> 1,2-Diacyl-sn-glycerol + H+ + Fatty acid | cytosol | 3.1.1.3 | rpon:G3256_14155 | -
Phosphatidylglycerol:Membrane-Derived-Oligosaccharide-D-Glucose Glycerophosphotransferase | Diglucosyl-diacylglycerol + Phosphatidylglycerol <=> Glycerophosphoglycoglycerolipid + 1,2-Diacyl-sn-glycerol | cytosol | 2.7.8.20 | orn:DV701_17895 | -
ATP:1,2-diacylglycerol 3-phosphotransferase | 1,2-Diacyl-sn-glycerol + ATP <=> 1,2-diacyl-sn-glycerol 3-phosphate + ADP + H+ | cytosol | 2.7.1.107 | hml:HmaOT1_18600 or mico:GDR74_15950 | -
UDPglucose:1,2-diacylglycerol 3-D-glucosyltransferase | UDP-glucose + 1,2-Diacyl-sn-glycerol <=> Glcbeta1->3acyl2Gro + UDP | cytosol | 2.4.1.157, 2.4.1.336 | stri:C7M71_001420 | -
Diacylglycerol Acylhydrolase | H2O + 1,2-Diacyl-sn-glycerol <=> Carboxylic acid + H+ + Glyceride | cytosol | 3.1.1.3, 3.1.1.79 | rpon:G3256_14155 | -
Monoacylglycerol Acylhydrolase | Glyceride + H2O <=> Glycerol + Carboxylic acid + H+ | cytosol | 3.1.1.23, 3.1.1.79 | buq:AC233_13435 | -
ATP:glycerol 3-phosphotransferase | ATP + Glycerol <=> ADP + H+ + Glycerol-3-phosphate | cytosol | 2.7.1.30 | hml:HmaOT1_17180 | -
Sn-Glycerol-3-Phosphate Phosphohydrolase | Glycerol-3-phosphate + H2O => Glycerol + Phosphate | cytosol | 3.1.3.21 | rrf:F11_09235 | -

Genes: hml:HmaOT1_18600, mico:GDR74_15950, buq:AC233_13435, sld:T261_0279, hml:HmaOT1_09300, hml:HmaOT1_07435, bxe:Bxe_A0172, stri:C7M71_001420, rpon:G3256_14155, rrf:F11_09235, hml:HmaOT1_17180, orn:DV701_17895